Isopentenyl diphosphate biosynthesis via DXP pathway in Cognatundibacterium oligocarboniphilum

Class: Isoprenoid biosynthesis. Proteins placed by automatic annotation (unreviewed entries).

Sub-pathway: isopentenyl diphosphate from 1-deoxy-D-xylulose 5-phosphate
Step 1 of 6: 1-deoxy-D-xylulose-5-phosphate reductoisomerase (EC 1.1.1.267). Genes: dxr (HV832_11045, A0A850QLE7)
  2-C-methyl-D-erythritol 4-phosphate + NADP(+) = 1-deoxy-D-xylulose 5-phosphate + NADPH + H(+) [RHEA:13717]
Step 2 of 6: 2-C-methyl-D-erythritol 4-phosphate cytidylyltransferase (EC 2.7.7.60). Genes: ispD (HV832_10765, A0A850QNN5)
  2-C-methyl-D-erythritol 4-phosphate + CTP + H(+) = 4-CDP-2-C-methyl-D-erythritol + diphosphate [RHEA:13429]
Step 3 of 6: 4-(cytidine 5'-diphospho)-2-C-methyl-D-erythritol kinase (EC 2.7.1.148). Genes: ispE (HV832_12640, A0A850QHR5)
  4-CDP-2-C-methyl-D-erythritol + ATP = 4-CDP-2-C-methyl-D-erythritol 2-phosphate + ADP + H(+) [RHEA:18437]
Step 4 of 6: 2-C-methyl-D-erythritol 2,4-cyclodiphosphate synthase (EC 4.6.1.12). Genes: ispF (HV832_10770, A0A850QFG9)
  4-CDP-2-C-methyl-D-erythritol 2-phosphate = 2-C-methyl-D-erythritol 2,4-cyclic diphosphate + CMP [RHEA:23864]
Step 5 of 6: (E)-4-hydroxy-3-methylbut-2-enyl-diphosphate synthase (flavodoxin) (EC 1.17.7.3). Genes: ispG (HV832_10315, A0A850QQ74)
  (2E)-4-hydroxy-3-methylbut-2-enyl diphosphate + oxidized [flavodoxin] + H2O + 2 H(+) = 2-C-methyl-D-erythritol 2,4-cyclic diphosphate + reduced [flavodoxin] [RHEA:43604]
Step 6 of 6: 4-hydroxy-3-methylbut-2-enyl diphosphate reductase (EC 1.17.7.4). Genes: ispH (HV832_05140, A0A850QCB2)
  dimethylallyl diphosphate + 2 oxidized [2Fe-2S]-[ferredoxin] + H2O = (2E)-4-hydroxy-3-methylbut-2-enyl diphosphate + 2 reduced [2Fe-2S]-[ferredoxin] + 2 H(+) [RHEA:24825]
  isopentenyl diphosphate + 2 oxidized [2Fe-2S]-[ferredoxin] + H2O = (2E)-4-hydroxy-3-methylbut-2-enyl diphosphate + 2 reduced [2Fe-2S]-[ferredoxin] + 2 H(+) [RHEA:24488]
